L-tryptophan biosynthesis in Streptomyces pacificus

Class: Amino-acid biosynthesis. Proteins placed by automatic annotation (unreviewed entries).

Sub-pathway: L-tryptophan from chorismate
Step 1 of 5: anthranilate synthase (EC 4.1.3.27). Genes: trpE (SCWH03_13670, A0A6A0AS85)
  chorismate + L-glutamine = anthranilate + pyruvate + L-glutamate + H(+) [RHEA:21732]
Step 2 of 5: anthranilate phosphoribosyltransferase (EC 2.4.2.18). Genes: trpD (SCWH03_12620, A0A6A0AQV6)
  N-(5-phospho-beta-D-ribosyl)anthranilate + diphosphate = 5-phospho-alpha-D-ribose 1-diphosphate + anthranilate [RHEA:11768]
Step 3 of 5: phosphoribosylanthranilate isomerase (EC 5.3.1.24); 1-(5-phosphoribosyl)-5-[(5-phosphoribosylamino)methylideneamino]imidazole-4-carboxamide isomerase (EC 5.3.1.16). Genes: priA (SCWH03_13620, A0A6A0AR12)
  N-(5-phospho-beta-D-ribosyl)anthranilate = 1-(2-carboxyphenylamino)-1-deoxy-D-ribulose 5-phosphate [RHEA:21540]
  1-(5-phospho-beta-D-ribosyl)-5-[(5-phospho-beta-D-ribosylamino)methylideneamino]imidazole-4-carboxamide = 5-[(5-phospho-1-deoxy-D-ribulos-1-ylimino)methylamino]-1-(5-phospho-beta-D-ribosyl)imidazole-4-carboxamide [RHEA:15469]
Step 4 of 5: indole-3-glycerol-phosphate synthase (EC 4.1.1.48). Genes: trpC (SCWH03_13710, A0A6A0AU75)
  1-(2-carboxyphenylamino)-1-deoxy-D-ribulose 5-phosphate + H(+) = (1S,2R)-1-C-(indol-3-yl)glycerol 3-phosphate + CO2 + H2O [RHEA:23476]
Step 5 of 5: tryptophan synthase (EC 4.2.1.20). Genes: trpB (SCWH03_13730, A0A6A0AQ75), trpA (SCWH03_13740, A0A6A0AQ93)
  (1S,2R)-1-C-(indol-3-yl)glycerol 3-phosphate + L-serine = D-glyceraldehyde 3-phosphate + L-tryptophan + H2O [RHEA:10532]
